Biotin biosynthesis in Mycolicibacterium confluentis

Class: Cofactor biosynthesis. Proteins placed by automatic annotation (unreviewed entries).

Sub-pathway: 7,8-diaminononanoate from 8-amino-7-oxononanoate (SAM route)
Step 1 of 1: adenosylmethionine--8-amino-7-oxononanoate transaminase (EC 2.6.1.62). Genes: bioA (MCNF_24620, A0A7I7XX75)
  (8S)-8-amino-7-oxononanoate + S-adenosyl-L-methionine = S-adenosyl-4-methylsulfanyl-2-oxobutanoate + (7R,8S)-7,8-diammoniononanoate [RHEA:16861]

Sub-pathway: biotin from 7,8-diaminononanoate
Step 1 of 2: dethiobiotin synthase (EC 6.3.3.3). Genes: bioD (MCNF_24600, A0A7I7XWY0)
  (7R,8S)-7,8-diammoniononanoate + CO2 + ATP = (4R,5S)-dethiobiotin + ADP + phosphate + 3 H(+) [RHEA:15805]
Step 2 of 2: biotin synthase (EC 2.8.1.6). Genes: bioB (MCNF_24570, A0A7I7XYI3)
  (4R,5S)-dethiobiotin + (sulfur carrier)-SH + 2 reduced [2Fe-2S]-[ferredoxin] + 2 S-adenosyl-L-methionine = (sulfur carrier)-H + biotin + 2 5'-deoxyadenosine + 2 L-methionine + 2 oxidized [2Fe-2S]-[ferredoxin] [RHEA:22060]
